A KEGG organism pathway
Organism: Lactococcus sp. NH2-7C (Prokaryotes > Bacteria > Bacilli > Lactococcus)
Genes are placed on KEGG's reference pathway by orthology. The organism may not use every step.
Only part of this genome's gene assignments is listed here.

## Genes
- ligA (QJV49_09840): DNA ligase (NAD+) [K01972; EC 6.5.1.2]
- polA (QJV49_06520): DNA polymerase I [K02335; EC 2.7.7.7]
- pcrA (QJV49_00410): ATP-dependent DNA helicase UvrD/PcrA/SRS2 [K03657; EC 5.6.2.4]
- uvrA (QJV49_04240): excinuclease ABC subunit A [K03701]
- uvrB (QJV49_10300): excinuclease ABC subunit B [K03702]
- uvrC (QJV49_11875): excinuclease ABC subunit C [K03703]
- mfd (QJV49_07400): transcription-repair coupling factor (superfamily II helicase) [K03723; EC 5.6.2.4]

Name of this pathway: Nucleotide excision repair - Lactococcus sp. NH2-7C
KEGG pathway lacn03420
Class: Genetic Information Processing > Replication and repair
